AGORA2 Dorea formicigenerans ERR2221257: Nucleotide interconversion
Organism: Dorea formicigenerans ERR2221257
41 reactions and 22 genes.

reaction | equation | compartment | EC | gene rule | PMID
Adenylate Kinase | AMP + ATP ⇌ 2 ADP | cytosol | 2.7.4.3 | ERR2221257.contigs.RAST.CDS.2724 | -
adenylate kinase (Inorganic triphosphate) | AMP + triphosphate(5-) ⇌ ADP + Diphosphate | cytosol | 2.7.4.3 | ERR2221257.contigs.RAST.CDS.2724 | -
ADPribose Diphosphatase | ADPribose + H2O → AMP + 2 H+ + alpha-D-Ribose 5-phosphate | cytosol | 3.6.1.13 | ERR2221257.contigs.RAST.CDS.2770 or ERR2221257.contigs.RAST.CDS.3101 | -
Adenylosuccinate Synthase | L-aspartate + GTP + IMP → N6-(1,2-Dicarboxyethyl)-AMP + GDP + 2 H+ + phosphate | cytosol | 6.3.4.4 | ERR2221257.contigs.RAST.CDS.3096 | -
3, 5-Bisphosphate Nucleotidase | H2O + adenosine 3,5-bismonophosphate(4-) → AMP + phosphate | cytosol | 3.1.3.7, 3.1.3.97 | - | -
ATPcytidine 5-Phosphotransferase | ATP + Cytidine → ADP + CMP + H+ | cytosol | 2.7.1.213, 2.7.1.48 | ERR2221257.contigs.RAST.CDS.1697 | -
cytidine kinase (GTP) | Cytidine + GTP → CMP + GDP + H+ | cytosol | 2.7.1.213, 2.7.1.48 | ERR2221257.contigs.RAST.CDS.1697 | -
ITPcytidine 5-phosphotransferase | Cytidine + ITP(3-) → CMP + H+ + IDP(3-) | cytosol | 2.7.4.14 | ERR2221257.contigs.RAST.CDS.2899 or ERR2221257.contigs.RAST.CDS.192 or ERR2221257.contigs.RAST.CDS.331 or ERR2221257.contigs.RAST.CDS.2979 | -
Cytidylate Kinase (CMP) | ATP + CMP ⇌ ADP + CDP | cytosol | 2.7.4.14, 2.7.4.25 | ERR2221257.contigs.RAST.CDS.2979 or ERR2221257.contigs.RAST.CDS.331 or ERR2221257.contigs.RAST.CDS.2899 or ERR2221257.contigs.RAST.CDS.192 | -
Cytidylate Kinase (dCMP) | ATP + dCMP ⇌ ADP + dCDP | cytosol | 2.7.4.13, 2.7.4.14, 2.7.4.25 | ERR2221257.contigs.RAST.CDS.331 or ERR2221257.contigs.RAST.CDS.192 or ERR2221257.contigs.RAST.CDS.2899 or ERR2221257.contigs.RAST.CDS.2979 | -
Deoxyguanylate Kinase (dGMP:ATP) | ATP + dGMP ⇌ ADP + dGDP | cytosol | 2.7.4.12, 2.7.4.13, 2.7.4.8 | ERR2221257.contigs.RAST.CDS.1054 or ERR2221257.contigs.RAST.CDS.1656 | -
Deoxyuridine Phosphorylase | Deoxyuridine + phosphate ⇌ 2-Deoxy-D-ribose 1-phosphate + uracil | cytosol | 2.4.2.1, 2.4.2.2, 2.4.2.3, 2.4.2.4 | ERR2221257.contigs.RAST.CDS.1679 | -
IMP Dehydrogenase | H2O + IMP + NAD+ → H+ + NADH + Xanthosine 5-phosphate | cytosol | 1.1.1.205 | ERR2221257.contigs.RAST.CDS.1734 | -
GMP Synthase | ATP + L-glutamine + H2O + Xanthosine 5-phosphate → AMP + L-glutamate + GMP + 2 H+ + Diphosphate | cytosol | 6.3.5.2 | ERR2221257.contigs.RAST.CDS.3321 | -
Guanylate Kinase (GMP:ATP) | ATP + GMP ⇌ ADP + GDP | cytosol | 2.7.4.8 | ERR2221257.contigs.RAST.CDS.1656 or ERR2221257.contigs.RAST.CDS.1054 | -
guanylate kinase (GMPdATP) | dATP + GMP ⇌ dADP + GDP | cytosol | 2.7.4.8 | ERR2221257.contigs.RAST.CDS.1656 or ERR2221257.contigs.RAST.CDS.1054 | -
ATP:AMP Phosphotransferase Ec:2.7.4.11 | ATP + dAMP(2-) ⇌ ADP + dADP | cytosol | 2.7.4.11 | ERR2221257.contigs.RAST.CDS.2724 | -
5-Nucleotidase (GMP) | GMP + H2O → Guanosine + phosphate | cytosol | 3.1.3.5 | ERR2221257.contigs.RAST.CDS.2555 | -
Guanosine ribohydrolase | Guanosine + H2O → Guanine + D-ribose | cytosol | 3.2.2.1 | ERR2221257.contigs.RAST.CDS.2293 | -
5-Nucleotidase (XMP) | H2O + Xanthosine 5-phosphate → phosphate + xanthosine | cytosol | 3.1.3.5 | ERR2221257.contigs.RAST.CDS.2555 | -
Purine-Nucleoside Phosphorylase (Xanthosine) | phosphate + xanthosine ⇌ alpha-D-Ribose 1-phosphate + Xanthine | cytosol | 2.4.2.-, 2.4.2.1 | ERR2221257.contigs.RAST.CDS.1679 | -
Purine-Nucleoside Phosphorylase (Adenosine) | Adenosine + phosphate ⇌ Adenine + alpha-D-Ribose 1-phosphate | cytosol | 2.4.2.1 | ERR2221257.contigs.RAST.CDS.1679 | -
Xanthosine hydrolase | H2O + xanthosine → D-ribose + Xanthine | cytosol | 3.2.2.8 | ERR2221257.contigs.RAST.CDS.2293 | -
Inosine hydrolase | H2O + Inosine → Hypoxanthine + D-ribose | cytosol | 3.2.2.8 | ERR2221257.contigs.RAST.CDS.2293 | -
hypoxanthine dehydrogenase | H2O + Hypoxanthine + NAD+ → H+ + NADH + Xanthine | cytosol | 1.17.1.4 | ERR2221257.contigs.RAST.CDS.1689 or ERR2221257.contigs.RAST.CDS.1688 | -
Nucleoside-Diphosphate Kinase (ATP:GDP) | ATP + GDP ⇌ ADP + GTP | cytosol | 2.7.4.6 | - | -
Nucleoside-Diphosphate Kinase (ATP:UDP) | ATP + UDP ⇌ ADP + UTP | cytosol | 2.7.4.6 | - | -
CTP Synthase (NH3) | ATP + Ammonium + UTP → ADP + CTP + 2 H+ + phosphate | cytosol | 6.3.4.2 | ERR2221257.contigs.RAST.CDS.982 | -
ribonucleoside-triphosphate reductase (CTP) | CTP + Reduced thioredoxin → dCTP + H2O + Oxidized thioredoxin | cytosol | 1.17.4.2 | ERR2221257.contigs.RAST.CDS.2200 | -
UTPcytidine 5-phosphotransferase | Cytidine + UTP → CMP + H+ + UDP | cytosol | 2.7.1.48 | ERR2221257.contigs.RAST.CDS.1697 | -
ribonucleoside-triphosphate reductase (UTP) | Reduced thioredoxin + UTP → dUTP + H2O + Oxidized thioredoxin | cytosol | 1.17.4.2 | ERR2221257.contigs.RAST.CDS.2200 | -
5-Nucleotidase (dAMP) | dAMP(2-) + H2O → 2-deoxyadenosine + phosphate | cytosol | 3.1.3.5, 3.1.3.89 | ERR2221257.contigs.RAST.CDS.2555 | -
Deoxyadenosine Deaminase | 2-deoxyadenosine + H2O + H+ → Deoxyinosine + Ammonium | cytosol | 3.5.4.4 | ERR2221257.contigs.RAST.CDS.1421 | -
5-Nucleotidase (AMP) | AMP + H2O → Adenosine + phosphate | cytosol | 3.1.3.5 | ERR2221257.contigs.RAST.CDS.2555 | -
5-Nucleotidase (dGMP) | dGMP + H2O → Deoxyguanosine + phosphate | cytosol | 3.1.3.5, 3.1.3.89 | ERR2221257.contigs.RAST.CDS.2555 | -
ribonucleoside-triphosphate reductase (ATP) | ATP + Reduced thioredoxin → dATP + H2O + Oxidized thioredoxin | cytosol | 1.17.4.2 | ERR2221257.contigs.RAST.CDS.2200 | -
ribonucleoside-triphosphate reductase (GTP) | GTP + Reduced thioredoxin → dGTP + H2O + Oxidized thioredoxin | cytosol | 1.17.4.2 | ERR2221257.contigs.RAST.CDS.2200 | -
Thymidylate Synthase | dUMP + 5,10-Methylenetetrahydrofolate → 7,8-Dihydrofolate + dTMP | cytosol | 2.1.1.45 | ERR2221257.contigs.RAST.CDS.3171 | -
DTMP Kinase | ATP + dTMP → ADP + dTDP | cytosol | 2.7.4.12, 2.7.4.13, 2.7.4.9 | - | -
Nucleoside-Diphosphate Kinase (ATP:dTDP) | ATP + dTDP ⇌ ADP + dTTP | cytosol | 2.7.4.6 | - | -
UMP Kinase | ATP + UMP ⇌ ADP + UDP | cytosol | 2.7.4.14, 2.7.4.22, 2.7.4.4 | - | -